Lysine degradation in Streptococcus oriscaviae
Subsystem of 2781599.3 (emmamglass/ProbioticsAndWomensHealth), a genome-scale metabolic model of Streptococcus oriscaviae. It holds 4 reactions and 3 genes.
The model file names no subsystems; reactions are grouped by the subsystem or pathway that their identifiers have in BiGG, VMH, KEGG or MetaCyc, so a group may be only a fragment of its pathway.
Gene identifiers with a prefix, such as ssa:SSA_2021, appear to be sequence matches in KEGG and can belong to other species.

1. 2,5-Diaminohexanoate:NAD+ oxidoreductase (deaminating) (rxn03204_c), EC 1.4.1.12
   2,5-Diaminohexanoate + H2O + NAD <-> 2-Amino-5-oxohexanoate + NADH + NH3 + H+  (cytosol)
   Genes: ssa:SSA_2021

2. 2,5-Diaminohexanoate:NADP+ oxidoreductase (deaminating) (rxn03205_c), EC 1.4.1.12
   H2O + NADP + 2,5-Diaminohexanoate <-> NADPH + NH3 + H+ + 2-Amino-5-oxohexanoate  (cytosol)
   Genes: ssa:SSA_2021

3. Butanoyl-CoA:acetoacetate CoA-transferase (rxn00994_c), EC 2.8.3.9
   Acetoacetate + Butyryl-CoA <-> Butyrate + Acetoacetyl-CoA  (cytosol)
   Genes: soi:I872_04615 or strn:SNAG_1863

4. L-2-Aminoadipate-6-semialdehyde:NAD+ 6-oxidoreductase (rxn02226_c), EC 1.2.1.31
   H2O + NAD + 2-Aminoadipate 6-semialdehyde <-> NADH + 2 H+ + L-2-Aminoadipate  (cytosol)

Genes: ssa:SSA_2021, soi:I872_04615, strn:SNAG_1863